Organism: Microthyrium microscopicum. Proteins placed by automatic annotation (unreviewed entries).

Member: purine-nucleoside phosphorylase (EC 2.4.2.1). Genes: BT63DRAFT_376695 (A0A6A6U1T8)
  a purine D-ribonucleoside + phosphate = a purine nucleobase + alpha-D-ribose 1-phosphate [RHEA:19805]

Pathway: purine nucleoside salvage (purine metabolism) in Microthyrium microscopicum.
